DNA replication - Kineothrix sedimenti
KEGG pathway ksi03030
Organism: Kineothrix sedimenti (Prokaryotes > Bacteria > Clostridia > Kineothrix)
Derived from the reference map by orthology, which does not show that the pathway is active here.
Only part of this genome's gene assignments is listed here.
Class: Genetic Information Processing > Replication and repair

## Genes
ligA (V6984_09485): DNA ligase (NAD+) [K01972; EC 6.5.1.2]
ligA (V6984_14230): DNA ligase (NAD+) [K01972; EC 6.5.1.2]
dnaB (V6984_01830): replicative DNA helicase [K02314; EC 5.6.2.3]
dnaG (V6984_14880): DNA primase [K02316; EC 2.7.7.101]
polA (V6984_12915): DNA polymerase I [K02335; EC 2.7.7.7]
dnaN (V6984_21850): DNA polymerase III subunit beta [K02338; EC 2.7.7.7]
holA (V6984_16995): DNA polymerase III subunit delta [K02340; EC 2.7.7.7]
dnaX (V6984_01410): DNA polymerase III subunit gamma/tau [K02343; EC 2.7.7.7]
rnhA (V6984_12555): ribonuclease HI [K03469; EC 3.1.26.4]
